A KEGG organism pathway
Organism: Sulfidibacter corallicola (Prokaryotes > Bacteria > Acidobacteriota > Sulfidibacter)
The steps and any description are KEGG's general ones. This genome's genes are matched to them by orthology.

[Reaction sequence 1 (genes listed for only part of it)]
Step 1: Triacylglycerol => 1,2-Diacyl-sn-glycerol. Triacylglycerol + H2O <=> 1,2-Diacyl-sn-glycerol + Fatty acid (R02250, EC 3.1.1.3). Catalysed by triacylglycerol lipase: J3U87_15830.
Step 2: 1,2-Diacyl-sn-glycerol => 1-Acylglycerol. 1,2-Diacyl-sn-glycerol + H2O <=> 1-Acylglycerol + Fatty acid (R02687, EC 3.1.1.3). Catalysed by triacylglycerol lipase: J3U87_15830.
Step 3: 1-Acylglycerol => Glycerol. Reaction R01351. No gene is listed for this step.

[Further reactions]
  sn-Glycerol 3-phosphate => 1-Acyl-sn-glycerol 3-phosphate. sn-Glycerol 3-phosphate + Acyl-CoA <=> 1-Acyl-sn-glycerol 3-phosphate + CoA (R00851, EC 2.3.1.15). Catalysed by glycerol-3-phosphate O-acyltransferase: J3U87_16775.
  1-Acyl-sn-glycerol 3-phosphate => Phosphatidate. Phosphatidate + CoA <=> 1-Acyl-sn-glycerol 3-phosphate + Acyl-CoA (R02241, EC 2.3.1.51). Catalysed by 1-acyl-sn-glycerol-3-phosphate acyltransferase: J3U87_21165, J3U87_02235.
  1,2-Diacyl-sn-glycerol => Triacylglycerol. Triacylglycerol + CoA <=> 1,2-Diacyl-sn-glycerol + Acyl-CoA (R02251, EC 2.3.1.20). Catalysed by wax synthase / diacylglycerol O-acyltransferase: J3U87_04200.
  Glycerol => sn-Glycerol 3-phosphate. ATP + Glycerol <=> ADP + sn-Glycerol 3-phosphate (R00847, EC 2.7.1.30). Catalysed by glycerol kinase: glpK (J3U87_14515).
  Acyl phosphate + sn-Glycerol 3-phosphate => 1-Acyl-sn-glycerol 3-phosphate. Acyl phosphate + sn-Glycerol 3-phosphate <=> 1-Acyl-sn-glycerol 3-phosphate + Orthophosphate (R12241, EC 2.3.1.275). Catalysed by acyl phosphate:glycerol-3-phosphate acyltransferase: plsY (J3U87_08225).
  D-Glycerate => 3-Phospho-D-glycerate. ATP + D-Glycerate <=> ADP + 3-Phospho-D-glycerate (R01514, EC 2.7.1.31). Catalysed by D-glycerate 3-kinase: J3U87_02265.

Name of this pathway: Glycerolipid metabolism - Sulfidibacter corallicola
KEGG pathway scor00561
Class: Metabolism > Lipid metabolism
